A KEGG organism pathway
Organism: Marinimicrobium sp. C6131 (Prokaryotes > Bacteria > other Gammaproteobacteria > Marinimicrobium)
Genes are placed on KEGG's reference pathway by orthology. The organism may not use every step.

Reaction sequence 1
1. Acetyl-CoA <=> Acetyl phosphate. Acetyl-CoA + Orthophosphate <=> CoA + Acetyl phosphate (R00230, EC 2.3.1.8). Catalysed by phosphate acetyltransferase: pta (OOT55_12295).
2. Acetyl phosphate <=> Acetate. ATP + Acetate <=> ADP + Acetyl phosphate (R00315, EC 2.7.2.1). Catalysed by acetate kinase: OOT55_12290.

Further reactions
L-Glutamate => 2-Oxoglutarate. L-Glutamate + NAD+ + H2O <=> 2-Oxoglutarate + Ammonia + NADH + H+ (R00243, EC 1.4.1.2). Catalysed by glutamate dehydrogenase: OOT55_05690.
Taurine => 5-L-Glutamyl-taurine. (5-L-Glutamyl)-peptide + Taurine <=> Peptide + 5-L-Glutamyl-taurine (R01687, EC 2.3.2.2). Catalysed by gamma-glutamyltranspeptidase / glutathione hydrolase: ggt (OOT55_01570), OOT55_15560.
L-Alanine <=> Pyruvate. L-Alanine + NAD+ + H2O <=> Pyruvate + Ammonia + NADH + H+ (R00396, EC 1.4.1.1). Catalysed by alanine dehydrogenase: ald (OOT55_06520).

Name of this pathway: Taurine and hypotaurine metabolism - Marinimicrobium sp. C6131
KEGG pathway mke00430
Class: Metabolism > Metabolism of other amino acids

Modules complete in this genome
Phosphate acetyltransferase-acetate kinase pathway, acetyl-CoA => acetate (M00579)
